RNA biosynthesis > transcriptional regulation > Homeobox  transcription factor superfamily > transcription factor (LD)
Punica granatum, MapMan bin assignment (PLAZA 5.0)

Identifier: 15.5.3.9
Parent bin: RNA biosynthesis > transcriptional regulation > Homeobox  transcription factor superfamily

Genes assigned to this bin (1):
- PGR119G0460
